Organism: Escherichia coli Nissle 1917
Source: ECOL316435-WGSCyc 22.0 (computationally predicted pathway/genome database)

Steps:
1. 5-phospho-α-D-ribose 1-diphosphate + L-glutamine + H2O => 5-phospho-β-D-ribosyl-amine + diphosphate + L-glutamate (EC 2.4.2.14)
   enzyme: Amidophosphoribosyltransferase, encoded by GNBM-310
2. 5-phospho-β-D-ribosyl-amine + ATP + glycine => H+ + ADP + phosphate + 5-phospho-ribosyl-glycineamide (EC 6.3.4.13)
   enzyme: Phosphoribosylamine--glycine ligase, encoded by GNBM-4530
3. 10-formyl-tetrahydrofolate + 5-phospho-ribosyl-glycineamide => H+ + tetrahydrofolate + 5'-phosphoribosyl-N-formylglycineamide (EC 2.1.2.2)
   enzyme: Phosphoribosylglycinamide formyltransferase, encoded by GNBM-470
4. ATP + 5'-phosphoribosyl-N-formylglycineamide + L-glutamine + H2O => H+ + L-glutamate + ADP + phosphate + 5-phosphoribosyl-N-formylglycineamidine (EC 6.3.5.3)
   enzyme: Phosphoribosylformylglycinamidine synthase,synthetase subunit, encoded by GNBM-528, GNBM-529
5. ATP + 5-phosphoribosyl-N-formylglycineamidine => H+ + ADP + phosphate + 5-amino-1-(5-phospho-D-ribosyl)imidazole (EC 6.3.3.1)
   enzyme: Phosphoribosylformylglycinamidine cyclo-ligase, encoded by GNBM-469

Genes (6): GNBM-310, GNBM-4530, GNBM-470, GNBM-528, GNBM-529, GNBM-469

This is the pathway 5-aminoimidazole ribonucleotide biosynthesis I

Identifier: PWY-6121
Pathway class: 5-Aminoimidazole Ribonucleotide Biosynthesis
Part of: superpathway of purine nucleotides de novo biosynthesis I; superpathway of 5-aminoimidazole ribonucleotide biosynthesis
Linked pathways: 5-amino-1-(5-phospho-D-ribosyl)imidazole -> superpathway of purine nucleotides de novo biosynthesis II -> superpathway of purine nucleotides de novo biosynthesis I -> superpathway of thiamin diphosphate biosynthesis I
Evidence: computational
